Organism: Zoogloea ramigera. Proteins placed by automatic annotation (unreviewed entries).

Sub-pathway: iminoaspartate from L-aspartate (oxidase route)
Step 1 of 1: L-aspartate oxidase (EC 1.4.3.16). Genes: nadB (ZRA01_11810, A0A4Y4CQC1)
  L-aspartate + O2 = iminosuccinate + H2O2 [RHEA:25876]

Sub-pathway: quinolinate from iminoaspartate
Step 1 of 1: quinolinate synthase (EC 2.5.1.72). Genes: nadA (ZRA01_28020, A0A4Y4CYE8)
  iminosuccinate + dihydroxyacetone phosphate = quinolinate + phosphate + 2 H2O + H(+) [RHEA:25888]

Sub-pathway: nicotinate D-ribonucleotide from quinolinate
Step 1 of 1: nicotinate-nucleotide diphosphorylase (carboxylating) (EC 2.4.2.19). Genes: nadC (ZRA01_21300, A0A4Y4CYE4)
  nicotinate beta-D-ribonucleotide + CO2 + diphosphate = quinolinate + 5-phospho-alpha-D-ribose 1-diphosphate + 2 H(+) [RHEA:12733]

Sub-pathway: deamido-NAD(+) from nicotinate D-ribonucleotide
Step 1 of 1: nicotinate-nucleotide adenylyltransferase (EC 2.7.7.18). Genes: nadD (ZRA01_23550, A0A4Y4CVY2)
  nicotinate beta-D-ribonucleotide + ATP + H(+) = deamido-NAD(+) + diphosphate [RHEA:22860]

Sub-pathway: NAD(+) from deamido-NAD(+) (L-Gln route)
Step 1 of 1: NAD(+) synthase (glutamine-hydrolyzing) (EC 6.3.5.1). Genes: nadE (ZRA01_04470, A0A4Y4CSC7)
  deamido-NAD(+) + L-glutamine + ATP + H2O = L-glutamate + AMP + diphosphate + NAD(+) + H(+) [RHEA:24384]

Pathway: NAD(+) biosynthesis (cofactor biosynthesis) in Zoogloea ramigera.
